A KEGG organism pathway
Organism: Deferribacter desulfuricans (Prokaryotes > Bacteria > Deferribacterota > Deferribacter)
Derived from the reference map by orthology, which does not show that the pathway is active here.

Genes
DEFDS_0146: small nuclear ribonucleoprotein [K03666]
DEFDS_1085: RNA-binding protein Hfq [K03666]
trpE (DEFDS_0438): anthranilate synthase component I [K01657; EC 4.1.3.27]
trpG (DEFDS_0439): anthranilate synthase component II [K01658; EC 4.1.3.27]
DEFDS_0654: branched-chain amino acid ABC transporter, substrate-binding protein [K01999]
DEFDS_1062: branched-chain amino acid ABC transporter, substrate-binding protein [K01999]
DEFDS_0928: branched-chain amino acid ABC transporter, substrate-binding protein [K01999]
DEFDS_0962: branched-chain amino acid ABC transporter, substrate-binding protein [K01999]
DEFDS_1493: branched-chain amino acid ABC transporter, substrate-binding protein [K01999]
DEFDS_1128: branched-chain amino acid ABC transporter, substrate-binding protein [K01999]
DEFDS_0655: branched-chain amino acid ABC transporter, permease [K01997]
DEFDS_1063: branched-chain amino acid ABC transporter, permease [K01997]
DEFDS_0961: branched-chain amino acid ABC transporter, permease [K01997]
DEFDS_1495: branched-chain amino acid ABC transporter, permease [K01997]
DEFDS_0929: branched-chain amino acid ABC transporter, permease [K01997]
DEFDS_0656: branched-chain amino acid ABC transporter, permease [K01998]
DEFDS_0960: branched-chain amino acid ABC transporter, permease [K01998]
DEFDS_1064: branched-chain amino acid ABC transporter, permease [K01998]
DEFDS_1494: branched-chain amino acid ABC transporter, permease [K01998]
DEFDS_0657: branched-chain amino acid ABC transporter, ATP-binding protein [K01995]
DEFDS_1065: branched-chain amino acid ABC transporter, ATP-binding protein [K01995]
DEFDS_1497: branched-chain amino acid ABC transporter, ATP-binding protein [K01995]
DEFDS_0931: branched-chain amino acid ABC transporter, ATP-binding protein [K01995]
DEFDS_0959: branched-chain amino acid ABC transporter, ATP-binding protein [K01995]
DEFDS_0658: branched-chain amino acid ABC transporter, ATP-binding protein [K01996]
DEFDS_0958: branched-chain amino acid ABC transporter, ATP-binding protein [K01996]
DEFDS_1066: branched-chain amino acid ABC transporter, ATP-binding protein [K01996]
DEFDS_1492: branched-chain amino acid ABC transporter, ATP-binding protein [K01996]
DEFDS_1496: long-chain fatty-acid-CoA ligase [K01897; EC 6.2.1.3]
DEFDS_1468: long-chain fatty-acid-CoA ligase [K01897; EC 6.2.1.3]
DEFDS_0642: long-chain fatty-acid-CoA ligase [K01897; EC 6.2.1.3]
DEFDS_0233: conserved hypothetical protein [K10914]
DEFDS_0849: conserved hypothetical protein [K10914]
ribD (DEFDS_1096): bifunctional riboflavin biosynthesis protein RibD [K11752; EC 3.5.4.26, 1.1.1.193]
DEFDS_1960: conserved hypothetical protein [K09936]
DEFDS_1909: RND efflux system, outer membrane lipoprotein [K18139]
DEFDS_0131: peptide/nickel ABC transporter, substrate-binding protein [K02035]
DEFDS_0132: peptide/nickel ABC transporter, permease [K02033]
DEFDS_0133: peptide/nickel ABC transporter, permease [K02034]
DEFDS_1489: peptide/nickel ABC transporter, ATP-binding protein [K02031]
DEFDS_2065: peptide/nickel ABC transporter, ATP-binding protein [K02031]
DEFDS_2064: peptide/nickel ABC transporter, ATP-binding protein [K02032]
DEFDS_0349: preprotein translocase YidC subunit [K03217]
secE (DEFDS_1785): preprotein translocase subunit E [K03073]
secG (DEFDS_0130): preprotein translocase subunit G [K03075]
secY (DEFDS_1753): preprotein translocase subunit Y [K03076]
DEFDS_0093: preprotein translocase subunit YajC [K03210]
secA (DEFDS_0046): preprotein translocase, subunit A [K03070; EC 7.4.2.8]
ftsY (DEFDS_1340): signal recognition particle receptor FtsY [K03110]
ffh (DEFDS_0255): signal recognition particle protein [K03106; EC 3.6.5.4]
DEFDS_0145: two-component response regulator [K02490]

Name of this pathway: Quorum sensing - Deferribacter desulfuricans
KEGG pathway ddf02024
Class: Cellular Processes > Cellular community - prokaryotes

Quorum sensing (QS) is a regulatory system that allows bacteria to share information about cell density and adjust gene expression accordingly. All QS bacteria produce and release chemical signal molecules called autoinducers (AIs) that increase in concentration as a function of cell density. The most commonly studied AIs belong to one of the following three categories: acylated homoserine lactones, also referred to as AI-1, used by Gram-negative bacteria; peptide signals, used by Gram-positive bacteria; and AI-2, used by both Gram-negative and Gram-positive bacteria. QS can be divided into at least 4 steps: production of AIs by the bacterial cell; release of AIs, either actively or passively, into the surrounding environment; recognition of AIs by specific receptors; and leading to changes in gene regulation once they exceed a threshold concentration. The processes controlled by QS include virulence, competence, conjugation, antibiotic production, motility, sporulation, and biofilm formation.
